Lanosterol biosynthesis in Penicillium italicum

Class: Terpene metabolism. Proteins placed by automatic annotation (unreviewed entries).

Sub-pathway: lanosterol from farnesyl diphosphate
Step 1 of 3: squalene synthase (EC 2.5.1.21). Genes: PITC_043250 (A0A0A2KS87)
  2 (2E,6E)-farnesyl diphosphate + NADPH + H(+) = squalene + 2 diphosphate + NADP(+) [RHEA:32295]
  2 (2E,6E)-farnesyl diphosphate + NADH + H(+) = squalene + 2 diphosphate + NAD(+) [RHEA:32299]
Step 2 of 3: squalene monooxygenase (EC 1.14.14.17). Genes: PITC_024760 (A0A0A2LFG4)
  squalene + reduced [NADPH--hemoprotein reductase] + O2 = (S)-2,3-epoxysqualene + oxidized [NADPH--hemoprotein reductase] + H2O + H(+) [RHEA:25282]
